EMBL GEMs Streptomyces megasporus NRRL B 16372: Anaplerotic Reactions
Organism: Streptomyces megasporus NRRL B 16372
7 reactions and 7 genes.
The model file names no subsystems; reactions are grouped by the subsystem or pathway that their identifiers have in BiGG, VMH, KEGG or MetaCyc, so a group may be only a fragment of its pathway.

1. Malate synthase, EC 2.3.3.9
   Acetyl-CoA + Glyoxylate + H2O => Coenzyme A + H+ + L-Malate  (cytosol)
   Genes: WP_031511268.1

2. Malic enzyme (NAD), EC 1.1.1.39
   L-Malate + Nicotinamide adenine dinucleotide => CO2 + Nicotinamide adenine dinucleotide - reduced + Pyruvate  (cytosol)
   Genes: WP_031505959.1

3. Malic enzyme (NADP), EC 1.1.1.40
   L-Malate + Nicotinamide adenine dinucleotide phosphate => CO2 + Nicotinamide adenine dinucleotide phosphate - reduced + Pyruvate  (cytosol)
   Genes: WP_031505959.1 or WP_031510716.1

4. Inorganic diphosphatase, EC 3.6.1.1
   H2O + Diphosphate => H+ + 2 Phosphate  (cytosol)
   Genes: WP_031509177.1 or WP_031511436.1

5. Inorganic triphosphatase, EC 3.6.1.25
   H2O + Inorganic triphosphate => H+ + Phosphate + Diphosphate  (cytosol)
   Genes: WP_031511436.1

6. Phosphoenolpyruvate carboxylase, EC 4.1.1.31
   CO2 + H2O + Phosphoenolpyruvate => H+ + Oxaloacetate + Phosphate  (cytosol)
   Genes: WP_078591843.1

7. Phosphoenolpyruvate carboxykinase, EC 4.1.1.49
   ATP + Oxaloacetate => ADP + CO2 + Phosphoenolpyruvate  (cytosol)
   Genes: WP_031506407.1

Genes: WP_031511268.1, WP_031505959.1, WP_031510716.1, WP_031509177.1, WP_031511436.1, WP_078591843.1, WP_031506407.1